One subsystem of EMBL GEMs Frankia discariae BCU110501, a genome-scale metabolic model of Frankia discariae BCU110501: 113 reactions and 21 genes.
The model file names no subsystems; reactions are grouped by the subsystem or pathway that their identifiers have in BiGG, VMH, KEGG or MetaCyc, so a group may be only a fragment of its pathway.

reaction | equation | compartment | EC | gene rule | PMID
Acyl-(acyl carrier protein):phosphate acyltransferase (C12:0) | Dodecanoyl-ACP (n-C12:0ACP) + H+ + Phosphate -> Acyl carrier protein + Dodecanoly-phosphate (n-C12:0) | cytosol | - | WP_018504546.1 | -
Acylphosphatase (C12:0) | Dodecanoly-phosphate (n-C12:0) + H2O -> Dodecanoate (n-C12:0) + 2 H+ + Phosphate | cytosol | - | WP_018504551.1 | -
2-acyl-glycerophospho-ethanolamine acyltransferase (n-C12:0) | 2-Acyl-sn-glycero-3-phosphoethanolamine (n-C12:0) + ATP + Dodecanoate (n-C12:0) -> AMP + Phosphatidylethanolamine (didodecanoyl, n-C12:0) + Diphosphate | cytosol | - | WP_018505939.1 | -
Acyl-(acyl carrier protein):phosphate acyltransferase (C14:0) | H+ + Myristoyl-ACP (n-C14:0ACP) + Phosphate -> Acyl carrier protein + Tetradecanoyl-phosphate (n-C14:0) | cytosol | - | WP_018504546.1 | -
Acylphosphatase (C14:0) | H2O + Tetradecanoyl-phosphate (n-C14:0) -> 2 H+ + Phosphate + Tetradecanoate (n-C14:0) | cytosol | - | WP_018504551.1 | -
2-acyl-glycerophospho-ethanolamine acyltransferase (n-C14:0) | 2-Acyl-sn-glycero-3-phosphoethanolamine (n-C14:0) + ATP + Tetradecanoate (n-C14:0) -> AMP + Phosphatidylethanolamine (ditetradecanoyl, n-C14:0) + Diphosphate | cytosol | - | WP_018505939.1 | -
Acyl-(acyl carrier protein):phosphate acyltransferase (C14:1) | H+ + Phosphate + Cis-tetradec-7-enoyl-[acyl-carrier protein] (n-C14:1) -> Acyl carrier protein + Tetradecanoyl-phosphate (n-C14:1) | cytosol | - | WP_018504546.1 | -
Acylphosphatase (C14:1) | H2O + Tetradecanoyl-phosphate (n-C14:1) -> 2 H+ + Phosphate + Tetradecenoate (n-C14:1) | cytosol | - | WP_018504551.1 | -
2-acyl-glycerophospho-ethanolamine acyltransferase (n-C14:1) | 2-Acyl-sn-glycero-3-phosphoethanolamine (n-C14:1) + ATP + Tetradecenoate (n-C14:1) -> AMP + Phosphatidylethanolamine (ditetradec-7-enoyl, n-C14:1) + Diphosphate | cytosol | - | WP_018505939.1 | -
Acyl-(acyl carrier protein):phosphate acyltransferase (C16:0) | H+ + Palmitoyl-ACP (n-C16:0ACP) + Phosphate -> Acyl carrier protein + Hexadecanoyl-phosphate (n-C16:0) | cytosol | - | WP_018504546.1 | -
Acyl-phosphate:glycerol-3-phosphate acyltransferase (C16:0) | Glycerol 3-phosphate + Hexadecanoyl-phosphate (n-C16:0) -> 1-hexadecanoyl-sn-glycerol 3-phosphate + H+ + Phosphate | cytosol | - | - | -
1-hexadecanoyl-sn-glycerol 3-phosphate O-acyltransferase (n-C16:0) | 1-hexadecanoyl-sn-glycerol 3-phosphate + Palmitoyl-ACP (n-C16:0ACP) -> Acyl carrier protein + 1,2-dihexadecanoyl-sn-glycerol 3-phosphate | cytosol | 2.3.1.51 | WP_018500012.1 or WP_018501949.1 | -
CDP-diacylglycerol synthetase (n-C16:0) | CTP + H+ + 1,2-dihexadecanoyl-sn-glycerol 3-phosphate -> CDP-1,2-dihexadecanoylglycerol + Diphosphate | cytosol | 2.7.7.41 | WP_018504571.1 or WP_018504593.1 | -
Phosphatidylglycerol synthase (n-C16:0) | CDP-1,2-dihexadecanoylglycerol + Glycerol 3-phosphate -> CMP + H+ + Phosphatidylglycerophosphate (dihexadecanoyl, n-C16:0) | cytosol | 2.7.8.5 | WP_018504614.1 or WP_020572245.1 | -
Phosphatidylglycerol phosphate phosphatase (n-C16:0) | H2O + Phosphatidylglycerophosphate (dihexadecanoyl, n-C16:0) -> Phosphatidylglycerol (dihexadecanoyl, n-C16:0) + Phosphate | cytosol | 3.1.3.27 | WP_018500614.1 | -
Phosphatidate phosphatase (n-C16:0) | H2O + 1,2-dihexadecanoyl-sn-glycerol 3-phosphate -> 1,2-Diacyl-sn-glycerol (dihexadecanoyl, n-C16:0) + Phosphate | cytosol | 3.1.3.4 | WP_018500614.1 | -
Diacylglycerol kinase (n-C16:0) | 1,2-Diacyl-sn-glycerol (dihexadecanoyl, n-C16:0) + ATP -> ADP + H+ + 1,2-dihexadecanoyl-sn-glycerol 3-phosphate | cytosol | 2.7.1.107 | WP_018502286.1 | -
Acylphosphatase (C16:0) | H2O + Hexadecanoyl-phosphate (n-C16:0) -> 2 H+ + Hexadecanoate (n-C16:0) + Phosphate | cytosol | - | WP_018504551.1 | -
2-acyl-glycerophospho-ethanolamine acyltransferase (n-C16:0) | 2-Acyl-sn-glycero-3-phosphoethanolamine (n-C16:0) + ATP + Hexadecanoate (n-C16:0) -> AMP + Phosphatidylethanolamine (dihexadecanoyl, n-C16:0) + Diphosphate | cytosol | 2.3.1.40 | WP_018505939.1 | -
2-acyl-glycerophospho-glycerol acyltransferase (n-C16:0) | 2-Acyl-sn-glycero-3-phosphoglycerol (n-C16:0) + ATP + Hexadecanoate (n-C16:0) -> AMP + Phosphatidylglycerol (dihexadecanoyl, n-C16:0) + Diphosphate | cytosol | - | WP_018505939.1 | -
Acyl-(acyl carrier protein):phosphate acyltransferase (C16:1) | H+ + Cis-hexadec-9-enoyl-[acyl-carrier protein] (n-C16:1) + Phosphate -> Acyl carrier protein + Hexadecanoyl-phosphate (n-C16:1) | cytosol | - | WP_018504546.1 | -
Acyl-phosphate:glycerol-3-phosphate acyltransferase (C16:1) | Glycerol 3-phosphate + Hexadecanoyl-phosphate (n-C16:1) -> 1-hexadec-9-enoyl-sn-glycerol 3-phosphate + H+ + Phosphate | cytosol | - | - | -
1-hexadec-7-enoyl-sn-glycerol 3-phosphate O-acyltransferase (n-C16:1) | 1-hexadec-9-enoyl-sn-glycerol 3-phosphate + Cis-hexadec-9-enoyl-[acyl-carrier protein] (n-C16:1) -> Acyl carrier protein + 1,2-dihexadec-9-enoyl-sn-glycerol 3-phosphate | cytosol | 2.3.1.51 | WP_018500012.1 | -
CDP-diacylglycerol synthetase (n-C16:1) | CTP + H+ + 1,2-dihexadec-9-enoyl-sn-glycerol 3-phosphate -> CDP-1,2-dihexadec-9-enoylglycerol + Diphosphate | cytosol | 2.7.7.41 | WP_018504593.1 | -
Phosphatidylglycerol synthase (n-C16:1) | CDP-1,2-dihexadec-9-enoylglycerol + Glycerol 3-phosphate -> CMP + H+ + Phosphatidylglycerophosphate (dihexadec-9-enoyl, n-C16:1) | cytosol | 2.7.8.5 | - | -
Phosphatidylglycerol phosphate phosphatase (n-C16:1) | H2O + Phosphatidylglycerophosphate (dihexadec-9-enoyl, n-C16:1) -> Phosphatidylglycerol (dihexadec-9-enoyl, n-C16:1) + Phosphate | cytosol | 3.1.3.27 | WP_018500614.1 | -
Phosphatidate phosphatase (n-C16:1) | H2O + 1,2-dihexadec-9-enoyl-sn-glycerol 3-phosphate -> 1,2-Diacyl-sn-glycerol (dihexadec-9-enoyl, n-C16:1) + Phosphate | cytosol | - | WP_018500614.1 | -
Diacylglycerol kinase (n-C16:1) | 1,2-Diacyl-sn-glycerol (dihexadec-9-enoyl, n-C16:1) + ATP -> ADP + H+ + 1,2-dihexadec-9-enoyl-sn-glycerol 3-phosphate | cytosol | - | WP_018502286.1 | -
Acylphosphatase (C16:1) | H2O + Hexadecanoyl-phosphate (n-C16:1) -> 2 H+ + Hexadecenoate (n-C16:1) + Phosphate | cytosol | - | WP_018504551.1 | -
2-acyl-glycerophospho-ethanolamine acyltransferase (n-C16:1) | 2-Acyl-sn-glycero-3-phosphoethanolamine (n-C16:1) + ATP + Hexadecenoate (n-C16:1) -> AMP + Phosphatidylethanolamine (dihexadec-9enoyl, n-C16:1) + Diphosphate | cytosol | - | WP_018505939.1 | -
Acyl-(acyl carrier protein):phosphate acyltransferase (C18:0) | H+ + Octadecanoyl-ACP (n-C18:0ACP) + Phosphate -> Acyl carrier protein + Octadecanoyl-phosphate (n-C18:0) | cytosol | - | WP_018504546.1 | -
Acyl-phosphate:glycerol-3-phosphate acyltransferase (C18:0) | Glycerol 3-phosphate + Octadecanoyl-phosphate (n-C18:0) -> 1-octadecanoyl-sn-glycerol 3-phosphate + H+ + Phosphate | cytosol | - | - | -
1-octadecanoyl-sn-glycerol 3-phosphate O-acyltransferase (n-C18:0) | 1-octadecanoyl-sn-glycerol 3-phosphate + Octadecanoyl-ACP (n-C18:0ACP) -> Acyl carrier protein + 1,2-dioctadecanoyl-sn-glycerol 3-phosphate | cytosol | 2.3.1.51 | WP_018500012.1 | -
CDP-diacylglycerol synthetase (n-C18:0) | CTP + H+ + 1,2-dioctadecanoyl-sn-glycerol 3-phosphate -> CDP-1,2-dioctadecanoylglycerol + Diphosphate | cytosol | 2.7.7.41 | WP_018504593.1 | -
Phosphatidylglycerol synthase (n-C18:0) | CDP-1,2-dioctadecanoylglycerol + Glycerol 3-phosphate -> CMP + H+ + Phosphatidylglycerophosphate (dioctadecanoyl, n-C18:0) | cytosol | 2.7.8.5 | - | -
Phosphatidylglycerol phosphate phosphatase (n-C18:0) | H2O + Phosphatidylglycerophosphate (dioctadecanoyl, n-C18:0) -> Phosphatidylglycerol (dioctadecanoyl, n-C18:0) + Phosphate | cytosol | 3.1.3.27 | WP_018500614.1 | -
Phosphatidylserine syntase (n-C18:0) | CDP-1,2-dioctadecanoylglycerol + L-Serine -> CMP + H+ + Phosphatidylserine (dioctadecanoyl, n-C18:0) | cytosol | 2.7.8.8 | - | -
Phosphatidylserine decarboxylase (n-C18:0) | H+ + Phosphatidylserine (dioctadecanoyl, n-C18:0) -> CO2 + Phosphatidylethanolamine (dioctadecanoyl, n-C18:0) | cytosol | 4.1.1.65 | - | -
Phosphatidate phosphatase (n-C18:0) | H2O + 1,2-dioctadecanoyl-sn-glycerol 3-phosphate -> 1,2-Diacyl-sn-glycerol (dioctadecanoyl, n-C18:0) + Phosphate | cytosol | - | WP_018500614.1 | -
Diacylglycerol kinase (n-C18:0) | 1,2-Diacyl-sn-glycerol (dioctadecanoyl, n-C18:0) + ATP -> ADP + H+ + 1,2-dioctadecanoyl-sn-glycerol 3-phosphate | cytosol | - | WP_018502286.1 | -
Acylphosphatase (C18:0) | H2O + Octadecanoyl-phosphate (n-C18:0) -> 2 H+ + Octadecanoate (n-C18:0) + Phosphate | cytosol | - | WP_018504551.1 | -
2-acyl-glycerophospho-ethanolamine acyltransferase (n-C18:0) | 2-Acyl-sn-glycero-3-phosphoethanolamine (n-C18:0) + ATP + Octadecanoate (n-C18:0) -> AMP + Phosphatidylethanolamine (dioctadecanoyl, n-C18:0) + Diphosphate | cytosol | 2.3.1.40 | WP_018505939.1 | -
Acyl-(acyl carrier protein):phosphate acyltransferase (C18:1) | H+ + Cis-octadec-11-enoyl-[acyl-carrier protein] (n-C18:1) + Phosphate -> Acyl carrier protein + Octadecanoyl-phosphate (n-C18:1) | cytosol | - | WP_018504546.1 | -
Acylphosphatase (C18:1) | H2O + Octadecanoyl-phosphate (n-C18:1) -> 2 H+ + Octadecenoate (n-C18:1) + Phosphate | cytosol | - | WP_018504551.1 | -
Aldose reductase (acetol) | Acetol + H+ + NADH -> (R)-Propane-1,2-diol + NAD+ | cytosol | - | WP_018505047.1 | -
Lysophospholipase L2 (2-acylglycerophosphotidate, n-C16:1) | 2-hexadec-9-enoyl-sn-glycerol 3-phosphate + H2O -> Glycerol 3-phosphate + 2 H+ + Hexadecenoate (n-C16:1) | cytosol | - | - | -
Glycerol-3-phosphate acyltransferase (C18:1) | Glycerol 3-phosphate + Cis-octadec-11-enoyl-[acyl-carrier protein] (n-C18:1) -> 1-octadec-11-enoyl-sn-glycerol 3-phosphate + Acyl carrier protein | cytosol | 2.3.1.15 | - | -
1-octadec-7-enoyl-sn-glycerol 3-phosphate O-acyltransferase (n-C18:1) | 1-octadec-11-enoyl-sn-glycerol 3-phosphate + Cis-octadec-11-enoyl-[acyl-carrier protein] (n-C18:1) -> Acyl carrier protein + 1,2-dioctadec-11-enoyl-sn-glycerol 3-phosphate | cytosol | 2.3.1.51 | WP_018500012.1 | -
CDP-diacylglycerol synthetase (n-C18:1) | CTP + H+ + 1,2-dioctadec-11-enoyl-sn-glycerol 3-phosphate -> CDP-1,2-dioctadec-11-enoylglycerol + Diphosphate | cytosol | 2.7.7.41 | WP_018504593.1 | -
Phosphatidylglycerol synthase (n-C18:1) | CDP-1,2-dioctadec-11-enoylglycerol + Glycerol 3-phosphate -> CMP + H+ + Phosphatidylglycerophosphate (dioctadec-11-enoyl, n-C18:1) | cytosol | 2.7.8.5 | - | -
Phosphatidylglycerol phosphate phosphatase (n-C18:1) | H2O + Phosphatidylglycerophosphate (dioctadec-11-enoyl, n-C18:1) -> Phosphatidylglycerol (dioctadec-11-enoyl, n-C18:1) + Phosphate | cytosol | 3.1.3.27 | WP_018500614.1 | -
Phosphatidylserine syntase (n-C18:1) | CDP-1,2-dioctadec-11-enoylglycerol + L-Serine -> CMP + H+ + Phosphatidylserine (dioctadec-11-enoyl, n-C18:1) | cytosol | 2.7.8.8 | - | -
Phosphatidylserine decarboxylase (n-C18:1) | H+ + Phosphatidylserine (dioctadec-11-enoyl, n-C18:1) -> CO2 + Phosphatidylethanolamine (dioctadec-11-enoyl, n-C18:1) | cytosol | 4.1.1.65 | - | -
Phosphatidate phosphatase (n-C18:1) | H2O + 1,2-dioctadec-11-enoyl-sn-glycerol 3-phosphate -> 1,2-Diacyl-sn-glycerol (dioctadec-11-enoyl, n-C18:1) + Phosphate | cytosol | - | WP_018500614.1 | -
Diacylglycerol kinase (n-C18:1) | 1,2-Diacyl-sn-glycerol (dioctadec-11-enoyl, n-C18:1) + ATP -> ADP + H+ + 1,2-dioctadec-11-enoyl-sn-glycerol 3-phosphate | cytosol | - | WP_018502286.1 | -
Glycerol-3-phosphate dehydrogenase (NAD) | Glycerol 3-phosphate + NAD+ <-> Dihydroxyacetone phosphate + H+ + NADH | cytosol | 1.1.1.94 | WP_018501610.1 or WP_018501613.1 or WP_020572774.1 or WP_035752729.1 | -
Phosphatidylglycerol synthase (n-C12:0) | CDP-1,2-didodecanoylglycerol + Glycerol 3-phosphate -> CMP + H+ + Phosphatidylglycerophosphate (didodecanoyl, n-C12:0) | cytosol | 2.7.8.5 | - | -
Phosphatidylglycerol phosphate phosphatase (n-C14:0) | H2O + Phosphatidylglycerophosphate (didodecanoyl, n-C12:0) -> Phosphatidylglycerol (didodecanoyl, n-C12:0) + Phosphate | cytosol | 3.1.3.27 | WP_018500614.1 | -
Phosphatidylglycerol synthase (n-C14:0) | CDP-1,2-ditetradecanoylglycerol + Glycerol 3-phosphate -> CMP + H+ + Phosphatidylglycerophosphate (ditetradecanoyl, n-C14:0) | cytosol | - | - | -
Phosphatidylglycerol phosphate phosphatase (n-C14:0) | H2O + Phosphatidylglycerophosphate (ditetradecanoyl, n-C14:0) -> Phosphatidylglycerol (ditetradecanoyl, n-C14:0) + Phosphate | cytosol | - | WP_018500614.1 | -
Phosphatidylglycerol synthase (n-C14:1) | CDP-1,2-ditetradec-7-enoylglycerol + Glycerol 3-phosphate -> CMP + H+ + Phosphatidylglycerophosphate (ditetradec-7-enoyl, n-C14:1) | cytosol | - | - | -
Phosphatidylglycerol phosphate phosphatase (n-C14:1) | H2O + Phosphatidylglycerophosphate (ditetradec-7-enoyl, n-C14:1) -> Phosphatidylglycerol (ditetradec-7-enoyl, n-C14:1) + Phosphate | cytosol | - | WP_018500614.1 | -
Lysophospholipase L2 (2-acylglycerophosphoethanolamine, n-C18:0) | 2-Acyl-sn-glycero-3-phosphoethanolamine (n-C18:0) + H2O -> Sn-Glycero-3-phosphoethanolamine + H+ + Octadecanoate (n-C18:0) | cytosol | 3.1.1.5 | WP_018503265.1 | -
Glycerophosphodiester phosphodiesterase (Glycerophosphoethanolamine) | Sn-Glycero-3-phosphoethanolamine + H2O -> Ethanolamine + Glycerol 3-phosphate + H+ | cytosol | 3.1.4.46 | WP_018502268.1 or WP_018502285.1 or WP_084647154.1 | -
Lysophospholipase L2 (2-acylglycerophosphoethanolamine, n-C18:1) | 2-Acyl-sn-glycero-3-phosphoethanolamine (n-C18:1) + H2O -> Sn-Glycero-3-phosphoethanolamine + H+ + Octadecenoate (n-C18:1) | cytosol | - | - | -
Lysophospholipase L2 (2-acylglycerophosphoglycerol, n-C16:0) | 2-Acyl-sn-glycero-3-phosphoglycerol (n-C16:0) + H2O -> Glycerophosphoglycerol + H+ + Hexadecanoate (n-C16:0) | cytosol | - | - | -
Glycerophosphodiester phosphodiesterase (Glycerophosphoglycerol) | Glycerophosphoglycerol + H2O -> Glycerol + Glycerol 3-phosphate + H+ | cytosol | 3.1.4.46 | - | -
Phosphatidylglycerol phosphate phosphatase (periplasm, n-C14:0) | H2O + Phosphatidylglycerophosphate (didodecanoyl, n-C12:0) -> Phosphatidylglycerol (didodecanoyl, n-C12:0) + Phosphate | periplasm | 3.1.3.27 | WP_018500614.1 | -
Cardiolipin synthase (periplasmic, n-C12:0) | 2 Phosphatidylglycerol (didodecanoyl, n-C12:0) <-> Cardiolipin (tetradodecanoyl, n-C12:0) + Glycerol | periplasm | - | WP_018504443.1 | -
Cardiolipin hydrolase (periplasm, n-C12:0) | Cardiolipin (tetradodecanoyl, n-C12:0) + H2O -> H+ + 1,2-didodecanoyl-sn-glycerol 3-phosphate + Phosphatidylglycerol (didodecanoyl, n-C12:0) | periplasm | - | - | -
Phosphatidate phosphatase (periplasmic, n-C12:0) | H2O + 1,2-didodecanoyl-sn-glycerol 3-phosphate -> 1,2-Diacyl-sn-glycerol (didodecanoyl, n-C12:0) + Phosphate | periplasm | - | WP_018500614.1 | -
Cardiolipin synthase (periplasmic, n-C14:0) | 2 Phosphatidylglycerol (ditetradecanoyl, n-C14:0) <-> Cardiolipin (tetratetradecanoyl, n-C14:0) + Glycerol | periplasm | - | WP_018504443.1 | -
Cardiolipin hydrolase (periplasm, n-C14:0) | Cardiolipin (tetratetradecanoyl, n-C14:0) + H2O -> H+ + 1,2-ditetradecanoyl-sn-glycerol 3-phosphate + Phosphatidylglycerol (ditetradecanoyl, n-C14:0) | periplasm | - | - | -
Phosphatidate phosphatase (periplasmic, n-C14:0) | H2O + 1,2-ditetradecanoyl-sn-glycerol 3-phosphate -> 1,2-Diacyl-sn-glycerol (ditetradecanoyl, n-C14:0) + Phosphate | periplasm | - | WP_018500614.1 | -
Cardiolipin synthase (periplasmic, n-C14:1) | 2 Phosphatidylglycerol (ditetradec-7-enoyl, n-C14:1) <-> Cardiolipin (tetratetradec-7-enoyl, n-C14:1) + Glycerol | periplasm | - | WP_018504443.1 | -
Cardiolipin hydrolase (periplasm, n-C14:1) | Cardiolipin (tetratetradec-7-enoyl, n-C14:1) + H2O -> H+ + 1,2-ditetradec-7-enoyl-sn-glycerol 3-phosphate + Phosphatidylglycerol (ditetradec-7-enoyl, n-C14:1) | periplasm | - | - | -
Phosphatidate phosphatase (periplasmic, n-C14:1) | H2O + 1,2-ditetradec-7-enoyl-sn-glycerol 3-phosphate -> 1,2-Diacyl-sn-glycerol (ditetradec-7-enoyl, n-C14:1) + Phosphate | periplasm | - | WP_018500614.1 | -
Cardiolipin synthase (periplasmic, n-C16:0) | 2 Phosphatidylglycerol (dihexadecanoyl, n-C16:0) <-> Cardiolipin (tetrahexadecanoyl, n-C16:0) + Glycerol | periplasm | - | WP_018504443.1 | -
Cardiolipin hydrolase (periplasm, n-C16:0) | Cardiolipin (tetrahexadecanoyl, n-C16:0) + H2O -> H+ + 1,2-dihexadecanoyl-sn-glycerol 3-phosphate + Phosphatidylglycerol (dihexadecanoyl, n-C16:0) | periplasm | - | - | -
Phosphatidate phosphatase (periplasmic, n-C16:0) | H2O + 1,2-dihexadecanoyl-sn-glycerol 3-phosphate -> 1,2-Diacyl-sn-glycerol (dihexadecanoyl, n-C16:0) + Phosphate | periplasm | 3.1.3.4 | WP_018500614.1 | -
Phospholipase A1 (phosphatidylglycerol, n-C16:0) (periplasm) | H2O + Phosphatidylglycerol (dihexadecanoyl, n-C16:0) -> 2-Acyl-sn-glycero-3-phosphoglycerol (n-C16:0) + H+ + Hexadecanoate (n-C16:0) | periplasm | - | - | -
Cardiolipin synthase (periplasmic, n-C16:1) | 2 Phosphatidylglycerol (dihexadec-9-enoyl, n-C16:1) <-> Cardiolipin (tetrahexadec-9-enoyl, n-C16:1) + Glycerol | periplasm | - | WP_018504443.1 | -
Cardiolipin hydrolase (periplasm, n-C16:1) | Cardiolipin (tetrahexadec-9-enoyl, n-C16:1) + H2O -> H+ + 1,2-dihexadec-9-enoyl-sn-glycerol 3-phosphate + Phosphatidylglycerol (dihexadec-9-enoyl, n-C16:1) | periplasm | - | - | -
Phosphatidate phosphatase (periplasmic, n-C16:1) | H2O + 1,2-dihexadec-9-enoyl-sn-glycerol 3-phosphate -> 1,2-Diacyl-sn-glycerol (dihexadec-9-enoyl, n-C16:1) + Phosphate | periplasm | - | WP_018500614.1 | -
Phospholipase A1 (phosphatidate, n-C16:1) (periplasm) | H2O + 1,2-dihexadec-9-enoyl-sn-glycerol 3-phosphate -> 2-hexadec-9-enoyl-sn-glycerol 3-phosphate + Hexadecenoate (n-C16:1) | periplasm | - | - | -
Cardiolipin synthase (periplasmic, n-C18:0) | 2 Phosphatidylglycerol (dioctadecanoyl, n-C18:0) <-> Cardiolipin (tetraoctadecanoyl, n-C18:0) + Glycerol | periplasm | - | WP_018504443.1 | -
Cardiolipin hydrolase (periplasm, n-C18:0) | Cardiolipin (tetraoctadecanoyl, n-C18:0) + H2O -> H+ + 1,2-dioctadecanoyl-sn-glycerol 3-phosphate + Phosphatidylglycerol (dioctadecanoyl, n-C18:0) | periplasm | - | - | -
Phosphatidate phosphatase (periplasmic, n-C18:0) | H2O + 1,2-dioctadecanoyl-sn-glycerol 3-phosphate -> 1,2-Diacyl-sn-glycerol (dioctadecanoyl, n-C18:0) + Phosphate | periplasm | - | WP_018500614.1 | -
Cardiolipin synthase (periplasmic, n-C18:1) | 2 Phosphatidylglycerol (dioctadec-11-enoyl, n-C18:1) <-> Cardiolipin (tetraoctadec-11-enoyl, n-C18:1) + Glycerol | periplasm | - | WP_018504443.1 | -
Cardiolipin hydrolase (periplasm, n-C18:1) | Cardiolipin (tetraoctadec-11-enoyl, n-C18:1) + H2O -> H+ + 1,2-dioctadec-11-enoyl-sn-glycerol 3-phosphate + Phosphatidylglycerol (dioctadec-11-enoyl, n-C18:1) | periplasm | - | - | -
Phosphatidate phosphatase (periplasmic, n-C18:1) | H2O + 1,2-dioctadec-11-enoyl-sn-glycerol 3-phosphate -> 1,2-Diacyl-sn-glycerol (dioctadec-11-enoyl, n-C18:1) + Phosphate | periplasm | - | WP_018500614.1 | -
Phosphatidylglycerol phosphate phosphatase (periplasm, n-C14:0) | H2O + Phosphatidylglycerophosphate (ditetradecanoyl, n-C14:0) -> Phosphatidylglycerol (ditetradecanoyl, n-C14:0) + Phosphate | periplasm | - | WP_018500614.1 | -
Phosphatidylglycerol phosphate phosphatase (periplasm, n-C14:1) | H2O + Phosphatidylglycerophosphate (ditetradec-7-enoyl, n-C14:1) -> Phosphatidylglycerol (ditetradec-7-enoyl, n-C14:1) + Phosphate | periplasm | - | WP_018500614.1 | -
Phosphatidylglycerol phosphate phosphatase (periplasm, n-C16:0) | H2O + Phosphatidylglycerophosphate (dihexadecanoyl, n-C16:0) -> Phosphatidylglycerol (dihexadecanoyl, n-C16:0) + Phosphate | periplasm | 3.1.3.27 | WP_018500614.1 | -
Phosphatidylglycerol phosphate phosphatase (periplasm, n-C16:1) | H2O + Phosphatidylglycerophosphate (dihexadec-9-enoyl, n-C16:1) -> Phosphatidylglycerol (dihexadec-9-enoyl, n-C16:1) + Phosphate | periplasm | 3.1.3.27 | WP_018500614.1 | -
Phosphatidylglycerol phosphate phosphatase (periplasm, n-C18:0) | H2O + Phosphatidylglycerophosphate (dioctadecanoyl, n-C18:0) -> Phosphatidylglycerol (dioctadecanoyl, n-C18:0) + Phosphate | periplasm | 3.1.3.27 | WP_018500614.1 | -
Phosphatidylglycerol phosphate phosphatase (periplasm, n-C18:1) | H2O + Phosphatidylglycerophosphate (dioctadec-11-enoyl, n-C18:1) -> Phosphatidylglycerol (dioctadec-11-enoyl, n-C18:1) + Phosphate | periplasm | 3.1.3.27 | WP_018500614.1 | -
Phospholipase A1 (phosphatidylethanolamine, n-C12:0) (periplasm) | H2O + Phosphatidylethanolamine (didodecanoyl, n-C12:0) -> 2-Acyl-sn-glycero-3-phosphoethanolamine (n-C12:0) + Dodecanoate (n-C12:0) + H+ | periplasm | - | - | -
Phospholipase A1 (phosphatidylethanolamine, n-C14:0) (periplasm) | H2O + Phosphatidylethanolamine (ditetradecanoyl, n-C14:0) -> 2-Acyl-sn-glycero-3-phosphoethanolamine (n-C14:0) + H+ + Tetradecanoate (n-C14:0) | periplasm | - | - | -
Phospholipase A1 (phosphatidylethanolamine, n-C14:1) (periplasm) | H2O + Phosphatidylethanolamine (ditetradec-7-enoyl, n-C14:1) -> 2-Acyl-sn-glycero-3-phosphoethanolamine (n-C14:1) + H+ + Tetradecenoate (n-C14:1) | periplasm | - | - | -
Phospholipase A1 (phosphatidylethanolamine, n-C16:0) (periplasm) | H2O + Phosphatidylethanolamine (dihexadecanoyl, n-C16:0) -> 2-Acyl-sn-glycero-3-phosphoethanolamine (n-C16:0) + H+ + Hexadecanoate (n-C16:0) | periplasm | 3.1.1.32 | - | -
Phospholipase A1 (phosphatidylethanolamine, n-C16:1) (periplasm) | H2O + Phosphatidylethanolamine (dihexadec-9enoyl, n-C16:1) -> 2-Acyl-sn-glycero-3-phosphoethanolamine (n-C16:1) + H+ + Hexadecenoate (n-C16:1) | periplasm | - | - | -
Phospholipase A1 (phosphatidylethanolamine, n-C18:0) (periplasm) | H2O + Phosphatidylethanolamine (dioctadecanoyl, n-C18:0) -> 2-Acyl-sn-glycero-3-phosphoethanolamine (n-C18:0) + H+ + Octadecanoate (n-C18:0) | periplasm | 3.1.1.32 | - | -
Phospholipase A1 (phosphatidylethanolamine, n-C18:1) (periplasm) | H2O + Phosphatidylethanolamine (dioctadec-11-enoyl, n-C18:1) -> 2-Acyl-sn-glycero-3-phosphoethanolamine (n-C18:1) + H+ + Octadecenoate (n-C18:1) | periplasm | - | - | -
Diacylglycerol kinase (n-C12:0) | 1,2-Diacyl-sn-glycerol (didodecanoyl, n-C12:0) + ATP -> ADP + H+ + 1,2-didodecanoyl-sn-glycerol 3-phosphate | cytosol | - | WP_018502286.1 | -
CDP-diacylglycerol synthetase (n-C12:0) | CTP + H+ + 1,2-didodecanoyl-sn-glycerol 3-phosphate -> CDP-1,2-didodecanoylglycerol + Diphosphate | cytosol | 2.7.7.41 | WP_018504593.1 | -
Phosphatidate phosphatase (n-C12:0) | H2O + 1,2-didodecanoyl-sn-glycerol 3-phosphate -> 1,2-Diacyl-sn-glycerol (didodecanoyl, n-C12:0) + Phosphate | cytosol | - | WP_018500614.1 | -
Diacylglycerol kinase (n-C14:0) | 1,2-Diacyl-sn-glycerol (ditetradecanoyl, n-C14:0) + ATP -> ADP + H+ + 1,2-ditetradecanoyl-sn-glycerol 3-phosphate | cytosol | - | WP_018502286.1 | -
CDP-diacylglycerol synthetase (n-C14:0) | CTP + H+ + 1,2-ditetradecanoyl-sn-glycerol 3-phosphate -> CDP-1,2-ditetradecanoylglycerol + Diphosphate | cytosol | 2.7.7.41 | WP_018504593.1 | -
Phosphatidate phosphatase (n-C14:0) | H2O + 1,2-ditetradecanoyl-sn-glycerol 3-phosphate -> 1,2-Diacyl-sn-glycerol (ditetradecanoyl, n-C14:0) + Phosphate | cytosol | - | WP_018500614.1 | -
Diacylglycerol kinase (n-C14:1) | 1,2-Diacyl-sn-glycerol (ditetradec-7-enoyl, n-C14:1) + ATP -> ADP + H+ + 1,2-ditetradec-7-enoyl-sn-glycerol 3-phosphate | cytosol | - | WP_018502286.1 | -
CDP-diacylglycerol synthetase (n-C14:1) | CTP + H+ + 1,2-ditetradec-7-enoyl-sn-glycerol 3-phosphate -> CDP-1,2-ditetradec-7-enoylglycerol + Diphosphate | cytosol | 2.7.7.41 | - | -
Phosphatidate phosphatase (n-C14:1) | H2O + 1,2-ditetradec-7-enoyl-sn-glycerol 3-phosphate -> 1,2-Diacyl-sn-glycerol (ditetradec-7-enoyl, n-C14:1) + Phosphate | cytosol | - | WP_018500614.1 | -

Genes: WP_018505939.1, WP_018504546.1, WP_018500012.1, WP_018501949.1, WP_018505047.1, WP_018504551.1, WP_018504443.1, WP_018502286.1, WP_018504593.1, WP_018504571.1, WP_018501610.1, WP_018501613.1, WP_020572774.1, WP_035752729.1, WP_018502268.1, WP_018502285.1, WP_084647154.1, WP_018503265.1, WP_018500614.1, WP_018504614.1, WP_020572245.1

Subsystem: Glycerophospholipid metabolism